EMBL GEMs Asticcacaulis excentricus CB 48: Alanine and Aspartate Metabolism
Organism: Asticcacaulis excentricus CB 48
6 reactions and 9 genes.
The model file names no subsystems; reactions are grouped by the subsystem or pathway that their identifiers have in BiGG, VMH, KEGG or MetaCyc, so a group may be only a fragment of its pathway.

reaction | equation | compartment | EC | gene rule | PMID
ALAR: Alanine racemase | L-Alanine <-> D-Alanine | cytosol | 5.1.1.1 | WP_013478780.1 | -
DAAD: D-Amino acid dehydrogenase | D-Alanine + FAD + H2O -> FADH2 + Ammonium + Pyruvate | cytosol | 1.4.99.1 | WP_013478779.1 | -
ALATA_L: L-alanine transaminase | 2-Oxoglutarate + L-Alanine <-> L-Glutamate + Pyruvate | cytosol | 2.6.1.2 | WP_085930452.1 | -
ASPTA: Aspartate transaminase | 2-Oxoglutarate + L-Aspartate <-> L-Glutamate + Oxaloacetate | cytosol | 2.6.1.1 | WP_013478381.1 or WP_013478806.1 or WP_013480112.1 or WP_013480750.1 | -
ASNN: L-asparaginase | L-Asparagine + H2O -> L-Aspartate + Ammonium | cytosol | 3.5.1.38 | WP_013480754.1 | -
ASPO1: L-aspartate oxidase | L-Aspartate + H2O + O2 -> Hydrogen peroxide + Ammonium + Oxaloacetate | cytosol | 1.4.3.2 | WP_013478375.1 | -

Genes: WP_013478780.1, WP_085930452.1, WP_013480754.1, WP_013478375.1, WP_013478381.1, WP_013478806.1, WP_013480112.1, WP_013480750.1, WP_013478779.1